Organism: Thermosyntropha lipolytica DSM 11003. Proteins placed by automatic annotation (unreviewed entries).

Member: acyl phosphate:glycerol-3-phosphate acyltransferase (EC 2.3.1.275). Genes: plsY (SAMN02745221_01249, A0A1M5NLV8)
  an acyl phosphate + sn-glycerol 3-phosphate = a 1-acyl-sn-glycero-3-phosphate + phosphate [RHEA:34075]
Member: phosphate acyltransferase (EC 2.3.1.274). Genes: plsX (SAMN02745221_01489, A0A1M5PIV4)
  a fatty acyl-[ACP] + phosphate = an acyl phosphate + holo-[ACP] [RHEA:42292]

Pathway: phospholipid metabolism (lipid metabolism) in Thermosyntropha lipolytica DSM 11003.
